Organism: Flagellimonas flava. Proteins placed by automatic annotation (unreviewed entries).

Sub-pathway: heme A from heme O
Step 1 of 1: heme a synthase (EC 1.17.99.9). Genes: ctaA (SAMN04488116_0129, A0A1M5HQD3)
  Fe(II)-heme o + 2 A + H2O = Fe(II)-heme a + 2 AH2 [RHEA:63388]

Pathway: heme A biosynthesis (porphyrin-containing compound metabolism) in Flagellimonas flava.
